# RNA biosynthesis > RNA polymerase II-dependent transcription > transcription co-activation > TFIId complex > TATA-box-binding component

Organism: Setaria italica
Source: MapMan bin assignment (PLAZA 5.0)

Genes assigned to this bin (4):
- Seita.9G150100
- Seita.9G192100
- Seita.3G397000
- Seita.9G245200

Identifier: 15.3.4.2.1
Parent bin: RNA biosynthesis > RNA polymerase II-dependent transcription > transcription co-activation > TFIId complex
